Protein modification > phosphorylation > TKL protein kinase superfamily > LRR-XIII protein kinase families > protein kinase (LRR-XIIIa)
Glycine max, MapMan bin assignment (PLAZA 5.0)

Identifier: 18.4.1.13.1
Parent bin: Protein modification > phosphorylation > TKL protein kinase superfamily > LRR-XIII protein kinase families

Genes assigned to this bin (7):
- Glyma.05G030100
- LOC100816028 (LRR receptor-like serine/threonine-protein kinase FEI 1-like)
- LOC100819230 (LRR receptor-like serine/threonine-protein kinase FEI 1)
- LOC100803920 (LRR receptor-like serine/threonine-protein kinase FEI 1-like)
- LOC100305410 (protein kinase family protein)
- LOC100805042 (LRR receptor-like serine/threonine-protein kinase FEI 1)
- LOC100783363 (LRR receptor-like serine/threonine-protein kinase FEI 1)
